Organism: Metabacillus mangrovi. Proteins placed by automatic annotation (unreviewed entries).

Sub-pathway: isopentenyl diphosphate from 1-deoxy-D-xylulose 5-phosphate
Step 1 of 6: 1-deoxy-D-xylulose-5-phosphate reductoisomerase (EC 1.1.1.267). Genes: dxr (GKZ89_05085, A0A7X2S4R4)
  2-C-methyl-D-erythritol 4-phosphate + NADP(+) = 1-deoxy-D-xylulose 5-phosphate + NADPH + H(+) [RHEA:13717]
Step 2 of 6: 2-C-methyl-D-erythritol 4-phosphate cytidylyltransferase (EC 2.7.7.60). Genes: ispD (GKZ89_17245, A0A7X2V6K6)
  2-C-methyl-D-erythritol 4-phosphate + CTP + H(+) = 4-CDP-2-C-methyl-D-erythritol + diphosphate [RHEA:13429]
Step 3 of 6: 4-(cytidine 5'-diphospho)-2-C-methyl-D-erythritol kinase (EC 2.7.1.148). Genes: ispE (GKZ89_17825, A0A7X2V6P1)
  4-CDP-2-C-methyl-D-erythritol + ATP = 4-CDP-2-C-methyl-D-erythritol 2-phosphate + ADP + H(+) [RHEA:18437]
Step 4 of 6: 2-C-methyl-D-erythritol 2,4-cyclodiphosphate synthase (EC 4.6.1.12). Genes: ispF (GKZ89_17240, A0A7X2V5T8)
  4-CDP-2-C-methyl-D-erythritol 2-phosphate = 2-C-methyl-D-erythritol 2,4-cyclic diphosphate + CMP [RHEA:23864]
Step 5 of 6: (E)-4-hydroxy-3-methylbut-2-enyl-diphosphate synthase (flavodoxin) (EC 1.17.7.3). Genes: ispG (GKZ89_03390, A0A7X2V3W6)
  (2E)-4-hydroxy-3-methylbut-2-enyl diphosphate + oxidized [flavodoxin] + H2O + 2 H(+) = 2-C-methyl-D-erythritol 2,4-cyclic diphosphate + reduced [flavodoxin] [RHEA:43604]
Step 6 of 6: 4-hydroxy-3-methylbut-2-enyl diphosphate reductase (EC 1.17.7.4). Genes: ispH (GKZ89_03445, A0A7X2S2D4)
  isopentenyl diphosphate + 2 oxidized [2Fe-2S]-[ferredoxin] + H2O = (2E)-4-hydroxy-3-methylbut-2-enyl diphosphate + 2 reduced [2Fe-2S]-[ferredoxin] + 2 H(+) [RHEA:24488]
  dimethylallyl diphosphate + 2 oxidized [2Fe-2S]-[ferredoxin] + H2O = (2E)-4-hydroxy-3-methylbut-2-enyl diphosphate + 2 reduced [2Fe-2S]-[ferredoxin] + 2 H(+) [RHEA:24825]

Pathway: isopentenyl diphosphate biosynthesis via DXP pathway (isoprenoid biosynthesis) in Metabacillus mangrovi.
